Starch and sucrose metabolism - Hydrogenophilus thermoluteolus
KEGG pathway htl00500
Organism: Hydrogenophilus thermoluteolus (Prokaryotes > Bacteria > other Pseudomonadota > Hydrogenophilus)
Derived from the reference map by orthology, which does not show that the pathway is active here.
Class: Metabolism > Carbohydrate metabolism

[Glycogen biosynthesis, glucose-1P => glycogen/starch (module M00854, complete in this genome)]
Step 1: D-Glucose 1-phosphate => UDP-glucose. UTP + D-Glucose 1-phosphate <=> Diphosphate + UDP-glucose (R00289, EC 2.7.7.9). Catalysed by UTP--glucose-1-phosphate uridylyltransferase: HPTL_1069.
Step 2: UDP-glucose => Amylose. Reaction R00292. No gene is listed for this step.
Step 3: From the substrate of step 1: D-Glucose 1-phosphate => ADP-glucose. ATP + D-Glucose 1-phosphate <=> Diphosphate + ADP-glucose (R00948, EC 2.7.7.27). Catalysed by glucose-1-phosphate adenylyltransferase: HPTL_0885.
Step 4: ADP-glucose => Amylose. ADP-glucose + Amylose <=> ADP + Amylose (R02421, EC 2.4.1.21). Catalysed by starch synthase: glgA (HPTL_0889).
Step 5: Amylose <=> Starch (R02110, EC 2.4.1.18). Catalysed by 1,4-alpha-glucan branching enzyme: glgB (HPTL_0888).

[Glycogen degradation, glycogen => glucose-6P (module M00855, partly present)]
Step 1: Starch => D-Glucose 1-phosphate. Starch + Orthophosphate <=> Amylose + D-Glucose 1-phosphate (R02111, EC 2.4.1.1). Catalysed by glycogen phosphorylase: glgP (HPTL_0890); 4-alpha-glucanotransferase: HPTL_0887.
Step 2: D-Glucose 1-phosphate <=> D-Glucose 6-phosphate (R08639, EC 5.4.2.2). Catalysed by phosphomannomutase / phosphoglucomutase: HPTL_1455.

[Further reactions]
D-Glucose => D-Glucose 6-phosphate. ATP + D-Glucose <=> ADP + D-Glucose 6-phosphate (R00299, EC 2.7.1.2). Catalysed by glucokinase: HPTL_1816.
D-Glucose 6-phosphate <=> D-Fructose 6-phosphate (R00771, EC 5.3.1.9). Catalysed by glucose-6-phosphate isomerase: pgi (HPTL_0488).
UDP-glucose + D-Glucose 6-phosphate => alpha,alpha'-Trehalose 6-phosphate. UDP-glucose + alpha-D-Glucose 6-phosphate <=> UDP + alpha,alpha'-Trehalose 6-phosphate (R02737, EC 2.4.1.15). Catalysed by trehalose 6-phosphate synthase/phosphatase: HPTL_0819.
alpha,alpha'-Trehalose 6-phosphate => alpha,alpha-Trehalose. alpha,alpha'-Trehalose 6-phosphate + H2O <=> alpha,alpha-Trehalose + Orthophosphate (R02778, EC 3.1.3.12). Catalysed by trehalose 6-phosphate phosphatase: HPTL_0818; trehalose 6-phosphate synthase/phosphatase: HPTL_0819.
Maltose => D-Glucose + Amylose. Amylose + n D-Glucose <=> n Maltose (R05196, EC 2.4.1.25). Catalysed by 4-alpha-glucanotransferase: HPTL_0887.
1,3-beta-D-Glucan => D-Glucose. 1,3-beta-D-Glucan + H2O <=> D-Glucose + 1,3-beta-D-Glucan (R00308, EC 3.2.1.58). Catalysed by glucan 1,3-beta-glucosidase: HPTL_1811.

[Modules complete in this genome]
Glycogen biosynthesis, glucose-1P => glycogen/starch (M00854)
